3-deoxy-D-manno-octulosonate biosynthesis in Bizionia argentinensis JUB59

Class: Carbohydrate biosynthesis. Proteins placed by automatic annotation (unreviewed entries).

Sub-pathway: 3-deoxy-D-manno-octulosonate from D-ribulose 5-phosphate
Step 2 of 3: 3-deoxy-8-phosphooctulonate synthase (EC 2.5.1.55). Genes: BZARG_1917 (G2EG83)
  D-arabinose 5-phosphate + phosphoenolpyruvate + H2O = 3-deoxy-alpha-D-manno-2-octulosonate-8-phosphate + phosphate [RHEA:14053]
